Organism: Rugosibacter aromaticivorans. Proteins placed by automatic annotation (unreviewed entries).

Sub-pathway: L-valine from pyruvate
Step 1 of 4: acetolactate synthase (EC 2.2.1.6). Genes: PG1C_03760 (A0A0C5J799), PG1C_03755 (A0A0C5J850)
  2 pyruvate + H(+) = (2S)-2-acetolactate + CO2 [RHEA:25249]
Step 2 of 4: ketol-acid reductoisomerase (NADP(+)) (EC 1.1.1.86); ketol-acid reductoisomerase [NAD(P)(+)] (EC 1.1.1.383). Genes: ilvC (PG1C_03765, A0A0C5JKA5)
  (2R)-2,3-dihydroxy-3-methylbutanoate + NADP(+) = (2S)-2-acetolactate + NADPH + H(+) [RHEA:22068]
  (2R,3R)-2,3-dihydroxy-3-methylpentanoate + NADP(+) = (S)-2-ethyl-2-hydroxy-3-oxobutanoate + NADPH + H(+) [RHEA:13493]
Step 3 of 4: dihydroxy-acid dehydratase (EC 4.2.1.9). Genes: ilvD (PG1C_14020, A0A0C5J2G4)
  (2R,3R)-2,3-dihydroxy-3-methylpentanoate = (S)-3-methyl-2-oxopentanoate + H2O [RHEA:27694]
  (2R)-2,3-dihydroxy-3-methylbutanoate = 3-methyl-2-oxobutanoate + H2O [RHEA:24809]
Step 4 of 4: branched-chain-amino-acid transaminase (EC 2.6.1.42). Genes: ilvE (PG1C_13490, A0A0C5JBQ8)
  L-isoleucine + 2-oxoglutarate = (S)-3-methyl-2-oxopentanoate + L-glutamate [RHEA:24801]
  L-valine + 2-oxoglutarate = 3-methyl-2-oxobutanoate + L-glutamate [RHEA:24813]
  L-leucine + 2-oxoglutarate = 4-methyl-2-oxopentanoate + L-glutamate [RHEA:18321]

Pathway: L-valine biosynthesis (amino-acid biosynthesis) in Rugosibacter aromaticivorans.
